Exchange and demand reactions in Mycoplasma synoviae ATCC 25204 WVU1853
Subsystem of EMBL GEMs Mycoplasma synoviae ATCC 25204 WVU1853, a genome-scale metabolic model of Mycoplasma synoviae ATCC 25204 WVU1853. It holds 74 reactions.

Boundary reactions, extracellular space, both ways: D-Glucose; H2O; H+; L-Leucine; 4-Aminobenzoate; Chloride; Dextrin; 4-Aminobutanoate; Acetaldehyde; Acetate; N-Acetylneuraminate; Riboflavin; Adenosine; Ammonium; L-Malate; L-Glutamine; L-Threonine; L-Arginine; Cys-Gly; Maltose; L-Lysine; Ornithine; L-Ascorbate; L-Aspartate; L-Phenylalanine; Potassium; L-Proline; Butyrate (n-C4:0); Benzoate; Calcium; Magnesium; Mn2+; Co2+; Zinc; CO2; Coenzyme A; Cytosine; Cu2+; O2; L-Glutamate; Deoxyinosine; Deoxyguanosine; Ethanolamine; Fe2+; Folate; Fumarate; Glycerophosphoglycerol; Galactitol; Glycerol 3-phosphate; Glycerol; Hydrogen sulfide; L-Histidine; Hypoxanthine; L-Isoleucine; L-Lactate; Maltoheptaose; L-Methionine; Undecaprenyl-diphospho-N-acetylmuramoyl-(N-acetylglucosamine)-L-ala-D-glu-meso-2,6-diaminopimeloyl-D-ala-D-ala; Nicotinate; NMN; Nitrite; Phthiocerol dimycocerosate A (Mtb); (R)-Pantothenate; Putrescine; Sulfate; L-Tyrosine; L-Valine; D-Ribose; Shikimate; Sulfur; Sucrose; Thiamin; Thymine; Trehalose.